Multi-process regulation > circadian clock system > evening element regulation > Evening Complex (EC) > component ELF3
Zea mays, MapMan bin assignment (PLAZA 5.0)

Identifier: 27.1.6.3.2
Parent bin: Multi-process regulation > circadian clock system > evening element regulation > Evening Complex (EC)

Genes assigned to this bin (2):
- LOC103630791 (ELF3-like protein 2)
- LOC100383534 (uncharacterized LOC100383534)
